One subsystem of AGORA2 Actinomyces hongkongensis HKU8, a genome-scale metabolic model of Actinomyces hongkongensis HKU8, version 2.01: 18 reactions and 5 genes.

- 4-hydroxybenzoate + all-trans-Octaprenyl diphosphate => 3-Octaprenyl-4-hydroxybenzoate + Diphosphate in the cytosol. Hydroxybenzoate octaprenyltransferase (EC 2.5.1.39), no gene assigned.
- 3-Octaprenyl-4-hydroxybenzoate + proton => 2-Octaprenylphenol + Carbon dioxide in the cytosol. Octaprenyl-hydroxybenzoate decarboxylase (EC 4.1.1.-), no gene assigned.
- 2-Octaprenylphenol + 2 ATP + 3 Water + Nicotinamide adenine dinucleotide => 2-Octaprenyl-6-hydroxyphenol + 2 ADP + 3 proton + Nicotinamide adenine dinucleotide - reduced + 2 hydrogenphosphate in the cytosol. 2-Octaprenylphenol hydroxylase (anaerobic), no gene assigned.
- 2-Octaprenyl-6-hydroxyphenol + S-Adenosyl-L-methionine => 2-Octaprenyl-6-methoxyphenol + S-Adenosyl-L-homocysteine + proton in the cytosol. 2-octaprenyl-6-hydroxyphenol methylase (EC 2.1.1.222, 2.1.1.64), no gene assigned.
- 2-Octaprenyl-6-methoxyphenol + 2 ATP + 3 Water + Nicotinamide adenine dinucleotide => 2-Octaprenyl-6-methoxy-1,4-benzoquinol + 2 ADP + 3 proton + Nicotinamide adenine dinucleotide - reduced + 2 hydrogenphosphate in the cytosol. 2-octaprenyl-6-methoxyphenol hydroxylase (anaerobic) (EC 1.14.13.-), no gene assigned.
- 2-Octaprenyl-6-methoxy-1,4-benzoquinol + S-Adenosyl-L-methionine => 2-Octaprenyl-3-methyl-6-methoxy- 1,4-benzoquinol + S-Adenosyl-L-homocysteine + proton in the cytosol. 2-Octaprenyl-6-methoxy-benzoquinol methylase (EC 2.1.1.201), no gene assigned.
- 2-Octaprenyl-3-methyl-6-methoxy- 1,4-benzoquinol + 2 ATP + 3 Water + Nicotinamide adenine dinucleotide => 2-Octaprenyl-3-methyl-5-hydroxy-6-methoxy-1,4-benzoquinol + 2 ADP + 3 proton + Nicotinamide adenine dinucleotide - reduced + 2 hydrogenphosphate in the cytosol. 2-Octaprenyl-3-methyl-6-methoxy-1,4-benzoquinol hydroxylase (anaerobic) (EC 1.14.13.-), no gene assigned.
- 2-Octaprenyl-3-methyl-5-hydroxy-6-methoxy-1,4-benzoquinol + S-Adenosyl-L-methionine => S-Adenosyl-L-homocysteine + proton + Ubiquinol-8 in the cytosol. 3-Dimethylubiquinonol 3-methyltransferase (EC 2.1.1.64), no gene assigned.
- S-Adenosyl-L-homocysteine + proton + Menaquinone 7 => 2-Demethylmenaquinone 7 + S-Adenosyl-L-methionine in the cytosol. S-adenosylmethione:2-demthylmenaquinone methyltransferase (menaquinone 7), reversed (EC 2.1.1.163), no gene assigned.
- 2-Demethylmenaquinone 7 + Carbon dioxide + Nicotinamide adenine dinucleotide - reduced + Diphosphate => 1,4-Dihydroxy-2-naphthoate + all-trans-Heptaprenyl diphosphate + Nicotinamide adenine dinucleotide in the cytosol. 1,4-dihydroxy-2-naphthoate polyprenyltransferase (EC 2.5.1.74), no gene assigned.
- 1,4-Dihydroxy-2-naphthoate + proton + all-trans-Octaprenyl diphosphate => 2-Demethylmenaquinol 8 + Carbon dioxide + Diphosphate in the cytosol. 1,4-dihydroxy-2-naphthoate octaprenyltransferase (EC 2.5.1.74), no gene assigned.
- 2-Demethylmenaquinol 8 + S-Adenosyl-L-methionine => S-Adenosyl-L-homocysteine + proton + Menaquinol 8 in the cytosol. S-adenosylmethione:2-demthylmenaquinole methyltransferase (menaquinone 8) (EC 2.1.1.163), no gene assigned.
- chorismate <=> Isochorismate in the cytosol. isochorismate synthase (EC 5.4.99.6), encoded by BH719_RS08440 or BH719_RS08440.
- 2-Oxoglutarate + proton + Isochorismate => 2-Succinyl-5-enolpyruvyl-6-hydroxy-3-cyclohexene-1-carboxylate + Carbon dioxide in the cytosol. 2-succinyl-5-enolpyruvyl-6-hydroxy-3-cyclohexene-1-carboxylic-acid synthase (EC 2.2.1.9), encoded by BH719_RS08430.
- 2-Succinyl-6-hydroxy-2,4-cyclohexadiene-1-carboxylate => Water + o-Succinylbenzoate in the cytosol. O-succinylbenzoate-CoA synthase (EC 4.2.1.-), encoded by BH719_RS08420.
- ATP + Coenzyme A + o-Succinylbenzoate => AMP + Diphosphate + O-Succinylbenzoyl-CoA in the cytosol. o-succinylbenzoate-CoA ligase (EC 6.2.1.26), encoded by BH719_RS08375.
- proton + O-Succinylbenzoyl-CoA => 1,4-Dihydroxy-2-naphthoyl-CoA + Water in the cytosol. 1,4-dihydroxy-2-naphthoyl-CoA synthase, encoded by BH719_RS08415.
- O-Succinylbenzoyl-CoA => Coenzyme A + 1,4-Dihydroxy-2-naphthoate in the cytosol. naphthoate synthase (EC 4.1.3.36), encoded by BH719_RS08415.

Subsystem: Ubiquinone and other terpenoid-quinone biosynthesis